Organism: Candidatus Eisenbacteria bacterium, genome GCA_020349905.1 (Other_Bacteria); 2 of 23 orthologous groups of one pathway present.

- AroK, Shikimate kinase (COG0703; EC 2.7.1.71): JSW03_02595 (UCF79160.1, 190 aa)
- TrpB2, Predicted alternative tryptophan synthase beta-subunit (paralog of TrpB) (COG1350; EC 4.2.1.20): JSW03_06355 (UCF77731.1, 443 aa), JSW03_07125 (UCF77878.1, 454 aa)
Not found in this genome: AroGA (COG2876), AroG1 (COG0722), AroG2 (COG3200), AroB (COG0337), AroD (COG0710), AroQ (COG0757), AroE (COG0169), AroK2 (COG1685), AroA (COG0128), AroC (COG0082), PheA (COG1605), AroH (COG4401), PheA2 (COG0077), TyrA (COG0287), TrpE (COG0147), PabA (COG0512), TrpD (COG0547), TrpF (COG0135), TrpC (COG0134), TrpA (COG0159), TrpB (COG0133)

Pathway or system: Aromatic amino acid biosynthesis.
